Organism: Aspergillus sergii. Proteins placed by automatic annotation (unreviewed entries).

Other members. Genes: BDV39DRAFT_216529 (A0A5N6XHQ8)

Pathway: IMP biosynthesis via salvage pathway (purine metabolism) in Aspergillus sergii.
